Alpha-ribazole biosynthesis in Acetobacter syzygii

Class: Nucleoside biosynthesis. Proteins placed by automatic annotation (unreviewed entries).

Sub-pathway: alpha-ribazole from 5,6-dimethylbenzimidazole
Step 1 of 2: nicotinate-nucleotide--dimethylbenzimidazole phosphoribosyltransferase (EC 2.4.2.21). Genes: B9K05_00035 (A0A270BVQ0)
  5,6-dimethylbenzimidazole + nicotinate beta-D-ribonucleotide = alpha-ribazole 5'-phosphate + nicotinate + H(+) [RHEA:11196]
